MapMan bin: Amino acid metabolism > biosynthesis > glutamate family > glutamate-derived amino acids > proline > alternative pathway
Species: Tarenaya hassleriana
Database: MapMan bin assignment (PLAZA 5.0)
Identifier: 4.1.1.1.4.2
Parent bin: Amino acid metabolism > biosynthesis > glutamate family > glutamate-derived amino acids > proline
Child terms with annotated genes: Amino acid metabolism > biosynthesis > glutamate family > glutamate-derived amino acids > proline > alternative pathway > ornithine aminotransferase (1)

Amino acid metabolism > biosynthesis > glutamate family > glutamate-derived amino acids > proline > alternative pathway > ornithine aminotransferase (1):
THA.LOC104798396
